Organism: Sequoiadendron giganteum
Source: MapMan bin assignment (PLAZA 5.0)

Genes assigned to this bin (1):
- SEGI_30349

MapMan bin: Protein biosynthesis > organelle machinery > translation elongation > elongation factor (EF-P)
Identifier: 17.7.4.4
Parent bin: Protein biosynthesis > organelle machinery > translation elongation
